EMBL GEMs Corynebacterium sphenisci DSM 44792: Lysine metabolism
Organism: Corynebacterium sphenisci DSM 44792
6 reactions and 3 genes.
The model file names no subsystems; reactions are grouped by the subsystem or pathway that their identifiers have in BiGG, VMH, KEGG or MetaCyc, so a group may be only a fragment of its pathway.

reaction | equation | compartment | EC | gene rule | PMID
Lysine oxygenase | L-Lysine + O2 → CO2 + H+ + H2O + 5-Aminopentanamide | cytosol | 1.13.12.2 | - | -
APENTAMAH | H2O + 5-Aminopentanamide → 5-Aminopentanoate + Ammonia | cytosol | 3.5.1.30 | - | -
5-aminopentanoate:2-oxoglutarate aminotransferase | 2-Oxoglutarate + 5-Aminopentanoate ⇌ L-Glutamate + 5-Oxopentanoate | cytosol | 2.6.1.48 | - | -
Glutarate-semialdehyde:NAD+ oxidoreductase | H2O + Nicotinamide adenine dinucleotide + 5-Oxopentanoate → 2 H+ + Nicotinamide adenine dinucleotide - reduced + Glutarate | cytosol | 1.2.1.20 | WP_075691078.1 or WP_075691347.1 | -
Glutaryl-CoA synthetase | ATP + Coenzyme A + Glutarate → ADP + Phosphate + Glutaryl-CoA | cytosol | 6.2.1.6 | - | -
Glutaryl-CoA dehydrogenase (citosol) | Flavin adenine dinucleotide oxidized + H+ + Glutaryl-CoA → Crotonoyl-CoA + CO2 + Flavin adenine dinucleotide reduced | cytosol | 1.3.99.7 | WP_075693281.1 | -

Genes: WP_075693281.1, WP_075691078.1, WP_075691347.1